# Photosynthesis > photophosphorylation > photosystem II > PS-II complex > component PsbTn

Organism: Schrenkiella parvula
Source: MapMan bin assignment (PLAZA 5.0)

Genes assigned to this bin (2):
- Sp1g38070
- Sp3g19010

Identifier: 1.1.1.2.10
Parent bin: Photosynthesis > photophosphorylation > photosystem II > PS-II complex
